L-homocysteine biosynthesis in Miscanthus lutarioriparius

Class: Amino-acid biosynthesis. Proteins placed by automatic annotation (unreviewed entries).

Sub-pathway: L-homocysteine from S-adenosyl-L-homocysteine
Step 1 of 1: adenosylhomocysteinase (EC 3.13.2.1). Genes: NCGR_LOCUS37513 (A0A811QAX9), NCGR_LOCUS40653 (A0A811QD08)
  S-adenosyl-L-homocysteine + H2O = L-homocysteine + adenosine [RHEA:21708]
